Pathway: Apelin signaling pathway - Merops nubicus (carmine bee-eater)
KEGG pathway mnb04371
Organism: Merops nubicus (carmine bee-eater) (Eukaryotes > Animals > Birds > other Telluraves)
Derived from the reference map by orthology, which does not show that the pathway is active here.
Class: Environmental Information Processing > Signal transduction

[Interactions and regulation (reference wiring, genes placed by orthology)]
  Key: -> activation, -| inhibition, => induced expression, =| repressed expression, --- binding, -+- dissociation, ..> indirect effect, -/- lost interaction, ... state change.
  GNB1 group (GNB1, GNB5, GNG4, GNG5, GNG10, GNG11, GNGT2, 103769972 [GNAI], 103778961 [GNAI], 103780451 [GNAI], 103776573 [GNB4], 103777676 [GNG2], 103768761 [GNG7]) -> PIK3CG/PIK3R6/103774073 [PIK3R5_6]
  GNB1 group -| ADCY1 group (ADCY1, ADCY7, ADCY8, ADCY9)
  ADCY1 group -> 3',5'-Cyclic AMP
  3',5'-Cyclic AMP -> 103769579 [PKA]
  PIK3CG/PIK3R6/103774073 [PIK3R5_6] ..> 103769215 [AKT]/103769347 [AKT] (phosphorylation)
  103769215 [AKT]/103769347 [AKT] -> NOS1/NOS2; MAPK1; PDE3B (phosphorylation)
  NOS1/NOS2 -> Nitric oxide
  MAPK1 -> RPS6KB1
  MAPK1 => EGR1; JAG1
  EGR1 => SPP1
  PDE3B -| 3',5'-Cyclic AMP
  JAG1 => CCND1
  GNB5 group (GNB1, GNB5, GNG4, GNG5, GNG10, GNG11, GNGT2, 103776573 [GNB4], 103777676 [GNG2], 103768761 [GNG7]) -> PRKAA1 group (PRKAA1, PRKAA2, PRKAB1, PRKAB2, PRKAG2, 103771182 [PRKAG]); KRAS group (KRAS, NRAS, RRAS2, MRAS, 103769106 [HRAS], 103776418 [HRAS]); PLCB4/PLCB2/PLCB1
  PLCB4/PLCB2/PLCB1 -> D-myo-Inositol 1,4,5-trisphosphate; Diacylglycerol
  D-myo-Inositol 1,4,5-trisphosphate -> ITPR3; RYR2/RYR3
  RYR2/RYR3 -> Calcium cation
  Calcium cation -> CALML4/103779262 [CALM]/103779369 [CALM]
  CALML4/103779262 [CALM]/103779369 [CALM] -> MYLK4/MYLK3/103773779 [MYLK]; NOS1/NOS2
  MYLK4/MYLK3/103773779 [MYLK] -> MYL3/MYL4 (phosphorylation)
  KRAS group -> RAF1
  RAF1 -> MAP2K1/MAP2K2 (phosphorylation)
  MAP2K1/MAP2K2 -> MAPK1 (phosphorylation)
  MAPK1 -> RPS6KB1 (phosphorylation)
  MAPK1 -> SLC9A1
  RPS6KB1 -> RPS6
  PRKAA1 group => PLIN1
  PRKAA1 group => PPARGC1A; 103772336 [KLF2] (indirect effect)
  PPARGC1A => TFAM
  103772336 [KLF2] => NOS1/NOS2
  PIK3C3/PIK3R4 --- BECN1
  BECN1 -> MAP1LC3C group (MAP1LC3C, MAP1LC3A, 103767856 [MAP1LC], 103780602 [MAP1LC])
  GNA13 group (GNA13, GNB1, GNB5, GNG4, GNG5, GNG10, GNG11, GNGT2, 103776573 [GNB4], 103777676 [GNG2], 103768761 [GNG7]) -> 103769875 [CAMK4]/103777649 [CAMK4] (indirect effect)
  103776919 [SMAD2]/103781455 [SMAD2]/103771741 [SMAD3] --- SMAD4
  the complex of SMAD4 + 103776919 [SMAD2]/103781455 [SMAD2]/103771741 [SMAD3] => ACTA2; CCN2/103780076 [CTGF]
  MEF2A/MEF2C => 103772336 [KLF2]
  PLAT -| Fibrin

[Genes]
  ADCY1 (103768479): adenylate cyclase type 1 [K08041; EC 4.6.1.1]
  ADCY7 (103770738): adenylate cyclase type 7 [K08047; EC 4.6.1.1]
  ADCY8 (103772687): adenylate cyclase type 8 [K08048; EC 4.6.1.1]
  ADCY9 (103775660): adenylate cyclase type 9 [K08049; EC 4.6.1.1]
  103769579: cAMP-dependent protein kinase catalytic subunit beta isoform X1 [K04345; EC 2.7.11.11]
  103769972: LOW QUALITY PROTEIN: guanine nucleotide-binding protein G(i) subunit alpha-2-like [K04630]
  103778961: guanine nucleotide-binding protein G(k) subunit alpha [K04630]
  103780451: guanine nucleotide-binding protein G(i) subunit alpha-1 [K04630]
  GNB1 (103769426): guanine nucleotide-binding protein G(I)/G(S)/G(T) subunit beta-1 [K04536]
  103776573: guanine nucleotide-binding protein subunit beta-4 isoform X1 [K04538]
  GNB5 (103768820): guanine nucleotide-binding protein subunit beta-5 [K04539]
  103777676: guanine nucleotide-binding protein G(I)/G(S)/G(O) subunit gamma-2 [K07826]
  GNG4 (103772049): guanine nucleotide-binding protein G(I)/G(S)/G(O) subunit gamma-4 [K04541]
  GNG5 (103772957): guanine nucleotide-binding protein G(I)/G(S)/G(O) subunit gamma-5 [K04542]
  103768761: guanine nucleotide-binding protein G(I)/G(S)/G(O) subunit gamma-7 [K04543]
  GNG10 (103780375): guanine nucleotide-binding protein G(I)/G(S)/G(O) subunit gamma-10 [K04545]
  GNG11 (103779280): guanine nucleotide-binding protein G(I)/G(S)/G(O) subunit gamma-11 [K04546]
  GNGT2 (103781053): guanine nucleotide-binding protein G(I)/G(S)/G(O) subunit gamma-T2 [K04549]
  PLCB4 (103771006): 1-phosphatidylinositol 4,5-bisphosphate phosphodiesterase beta-4 isoform X1 [K05858; EC 3.1.4.11]
  PLCB2 (103779156): 1-phosphatidylinositol 4,5-bisphosphate phosphodiesterase beta-2 [K05858; EC 3.1.4.11]
  PLCB1 (103781733): 1-phosphatidylinositol 4,5-bisphosphate phosphodiesterase beta-1 [K05858; EC 3.1.4.11]
  ITPR3 (103772908): inositol 1,4,5-trisphosphate receptor type 3 [K04960]
  RYR2 (103777922): ryanodine receptor 2 [K04962]
  RYR3 (103768609): ryanodine receptor 3 [K04963]
  CALML4 (103778758): calmodulin-like protein 4 [K02183]
  103779262: calmodulin [K02183]
  103779369: calmodulin-alpha-like [K02183]
  NOS1 (103780992): nitric oxide synthase, brain isoform X1 [K13240; EC 1.14.13.39]
  NOS2 (103775445): nitric oxide synthase, inducible [K13241; EC 1.14.13.39]
  SLC9A1 (103781391): sodium/hydrogen exchanger 1 [K05742]
  103771407: sodium/calcium exchanger 3 [K05849]
  103779655: LOW QUALITY PROTEIN: sodium/calcium exchanger 1-like [K05849]
  MYLK4 (103770588): myosin light chain kinase family member 4 [K00907; EC 2.7.11.18]
  MYLK3 (103771017): myosin light chain kinase 3 [K00907; EC 2.7.11.18]
  103773779: myosin light chain kinase, smooth muscle [K00907; EC 2.7.11.18]
  MYL3 (103773863): LOW QUALITY PROTEIN: myosin light chain 3 [K12749]
  MYL4 (103775316): myosin light chain 4 [K12750]
  103769106: LOW QUALITY PROTEIN: GTPase HRas-like [K02833]
  103776418: GTPase HRas [K02833]
  KRAS (103782490): GTPase KRas isoform X1 [K07827]
  NRAS (103781606): GTPase NRas [K07828]
  RRAS2 (103776961): ras-related protein R-Ras2 [K07830]
  MRAS (103768398): ras-related protein M-Ras [K07831]
  RAF1 (103770485): RAF proto-oncogene serine/threonine-protein kinase isoform X1 [K04366; EC 2.7.11.1]
  MAP2K1 (103778610): dual specificity mitogen-activated protein kinase kinase 1 [K04368; EC 2.7.12.2]
  MAP2K2 (103769043): dual specificity mitogen-activated protein kinase kinase 2 [K04369; EC 2.7.12.2]
  MAPK1 (103773038): mitogen-activated protein kinase 1 [K04371; EC 2.7.11.24]
  RPS6KB1 (103774235): ribosomal protein S6 kinase beta-1 [K04688; EC 2.7.11.1]
  RPS6 (103776253): 40S ribosomal protein S6 [K02991]
  PIK3CG (103773087): phosphatidylinositol 4,5-bisphosphate 3-kinase catalytic subunit gamma isoform [K21289; EC 2.7.1.153]
  PIK3R6 (103770177): phosphoinositide 3-kinase regulatory subunit 6 [K21290]
  103774073: phosphoinositide 3-kinase regulatory subunit 5-like [K21290]
  103769215: RAC-alpha serine/threonine-protein kinase [K04456; EC 2.7.11.1]
  103769347: RAC-gamma serine/threonine-protein kinase isoform X1 [K04456; EC 2.7.11.1]
  EGR1 (103771958): early growth response protein 1 [K09203]
  SPP1 (103774808): osteopontin [K06250]
  JAG1 (103774826): protein jagged-1 [K06052]
  CCND1 (103774835): G1/S-specific cyclin-D1 [K04503]
  PDE3B (103781453): cGMP-inhibited 3',5'-cyclic phosphodiesterase B [K13296; EC 3.1.4.17]
  PIK3C3 (103771024): phosphatidylinositol 3-kinase catalytic subunit type 3 [K00914; EC 2.7.1.137]
  PIK3R4 (103778674): phosphoinositide 3-kinase regulatory subunit 4 [K08333; EC 2.7.11.1]
  BECN1 (103781992): beclin-1 [K08334]
  103767856: microtubule-associated proteins 1A/1B light chain 3C-like [K10435]
  MAP1LC3C (103777242): microtubule-associated proteins 1A/1B light chain 3C [K10435]
  MAP1LC3A (103779304): microtubule-associated proteins 1A/1B light chain 3A [K10435]
  103780602: microtubule-associated proteins 1A/1B light chain 3B [K10435]
  PRKAA1 (103768405): 5'-AMP-activated protein kinase catalytic subunit alpha-1 [K07198; EC 2.7.11.31]
  PRKAA2 (103781006): 5'-AMP-activated protein kinase catalytic subunit alpha-2 [K07198; EC 2.7.11.31]
  PRKAB1 (103767938): 5'-AMP-activated protein kinase subunit beta-1 [K07199]
  PRKAB2 (103780120): 5'-AMP-activated protein kinase subunit beta-2 isoform X1 [K07199]
  103771182: 5'-AMP-activated protein kinase subunit gamma-3-like [K07200]
  PRKAG2 (103778278): 5'-AMP-activated protein kinase subunit gamma-2 [K07200]
  PLIN1 (103777456): perilipin-1 [K08768]
  PPARGC1A (103777874): peroxisome proliferator-activated receptor gamma coactivator 1-alpha [K07202]
  TFAM (103779144): transcription factor A, mitochondrial [K11830]
  103772336: LOW QUALITY PROTEIN: Krueppel-like factor 2 [K17845]
  GNA13 (103781356): LOW QUALITY PROTEIN: guanine nucleotide-binding protein subunit alpha-13 [K04639]
  103769875: calcium/calmodulin-dependent protein kinase type IV-like [K05869; EC 2.7.11.17]
  103777649: calcium/calmodulin-dependent protein kinase type IV-like [K05869; EC 2.7.11.17]
  MEF2A (103772255): myocyte-specific enhancer factor 2A [K09260]
  MEF2C (103780302): myocyte-specific enhancer factor 2C [K04454]
  103776919: mothers against decapentaplegic homolog 2-like [K04500]
  103781455: mothers against decapentaplegic homolog 2 [K04500]
  103771741: mothers against decapentaplegic homolog 3 [K23605]
  SMAD4 (103771905): mothers against decapentaplegic homolog 4 [K04501]
  ACTA2 (103777501): actin, aortic smooth muscle isoform X1 [K12313]
  CCN2 (103770964): connective tissue growth factor [K06827]
  103780076: connective tissue growth factor-like [K06827]
  AGTR1 (103771137): type-1 angiotensin II receptor [K04166]
  PLAT (103773705): tissue-type plasminogen activator [K01343; EC 3.4.21.68]
